Dimethylallyl diphosphate biosynthesis in Paludibacter propionicigenes WB4

Class: Isoprenoid biosynthesis. Proteins placed by automatic annotation (unreviewed entries).

Sub-pathway: dimethylallyl diphosphate from (2E)-4-hydroxy-3-methylbutenyl diphosphate
Step 1 of 1: 4-hydroxy-3-methylbut-2-enyl diphosphate reductase (EC 1.17.7.4). Genes: ispH (Palpr_2797, E4T882)
  dimethylallyl diphosphate + 2 oxidized [2Fe-2S]-[ferredoxin] + H2O = (2E)-4-hydroxy-3-methylbut-2-enyl diphosphate + 2 reduced [2Fe-2S]-[ferredoxin] + 2 H(+) [RHEA:24825]
  isopentenyl diphosphate + 2 oxidized [2Fe-2S]-[ferredoxin] + H2O = (2E)-4-hydroxy-3-methylbut-2-enyl diphosphate + 2 reduced [2Fe-2S]-[ferredoxin] + 2 H(+) [RHEA:24488]
